Pentose phosphate pathway - Methanimicrococcus hongohii
KEGG pathway mehf00030
Organism: Methanimicrococcus hongohii (Prokaryotes > Archaea > Methanobacteriota > Methanimicrococcus)
Projected from a reference pathway through KEGG orthologs, so not all of it need apply to this organism.
Class: Metabolism > Carbohydrate metabolism

The pentose phosphate pathway is a process of glucose turnover that produces NADPH as reducing equivalents and pentoses as essential parts of nucleotides. There are two different phases in the pathway. One is irreversible oxidative phase in which glucose-6P is converted to ribulose-5P by oxidative decarboxylation, and NADPH is generated. The other is reversible non-oxidative phase in which phosphorylated sugars are interconverted to generate xylulose-5P, ribulose-5P, and ribose-5P. Phosphoribosyl pyrophosphate (PRPP) formed from ribose-5P is an activated compound used in the biosynthesis of histidine and purine/pyrimidine nucleotides. This pathway map also shows the Entner-Doudoroff pathway where 6-P-gluconate is dehydrated and then cleaved into pyruvate and glyceraldehyde-3P.

[Pentose phosphate pathway, archaea, fructose-6P => ribose-5P (module M00580, complete in this genome)]
1. D-Fructose 6-phosphate <=> D-arabino-Hex-3-ulose 6-phosphate. D-arabino-Hex-3-ulose 6-phosphate <=> D-Fructose 6-phosphate (R05339, EC 5.3.1.27). Catalysed by 6-phospho-3-hexuloisomerase: hxlB (MmiHf6_03370); 3-hexulose-6-phosphate synthase / 6-phospho-3-hexuloisomerase: ulaD_1 (MmiHf6_08380).
2. D-arabino-Hex-3-ulose 6-phosphate <=> D-Ribulose 5-phosphate. D-Ribulose 5-phosphate + Formaldehyde <=> D-arabino-Hex-3-ulose 6-phosphate (R05338, EC 4.1.2.43). Catalysed by bifunctional enzyme Fae/Hps: ulaD_2 (MmiHf6_11280); 3-hexulose-6-phosphate synthase / 6-phospho-3-hexuloisomerase: ulaD_1.
3. D-Ribulose 5-phosphate <=> D-Ribose 5-phosphate. D-Ribose 5-phosphate <=> D-Ribulose 5-phosphate (R01056, EC 5.3.1.6). Catalysed by ribose 5-phosphate isomerase A: rpiA (MmiHf6_09400).

[Further reactions]
  D-Fructose 6-phosphate <=> alpha-D-Glucose 6-phosphate. alpha-D-Glucose 6-phosphate <=> D-Fructose 6-phosphate (R13199, EC 5.3.1.9). Catalysed by glucose-6-phosphate isomerase, archaeal: pgiA (MmiHf6_15020).
  alpha-D-Glucose 6-phosphate <=> beta-D-Glucose 6-phosphate (R02739, EC 5.3.1.9). Catalysed by glucose-6-phosphate isomerase, archaeal: pgiA.
  D-Fructose 1,6-bisphosphate <=> D-Glyceraldehyde 3-phosphate. D-Fructose 1,6-bisphosphate <=> Glycerone phosphate + D-Glyceraldehyde 3-phosphate (R01068, EC 4.1.2.13). Catalysed by fructose-bisphosphate aldolase / 6-deoxy-5-ketofructose 1-phosphate synthase: fbaB (MmiHf6_17900); fructose-bisphosphate aldolase / 2-amino-3,7-dideoxy-D-threo-hept-6-ulosonate synthase: griI (MmiHf6_11930).
  D-Ribose 5-phosphate <=> 5-Phospho-alpha-D-ribose 1-diphosphate. ATP + D-Ribose 5-phosphate <=> AMP + 5-Phospho-alpha-D-ribose 1-diphosphate (R01049, EC 2.7.6.1). Catalysed by ribose-phosphate pyrophosphokinase: prs (MmiHf6_07590).
  D-Fructose 1,6-bisphosphate => D-Fructose 6-phosphate. D-Fructose 1,6-bisphosphate + H2O <=> D-Fructose 6-phosphate + Orthophosphate (R00762, EC 3.1.3.11). Catalysed by fructose-1,6-bisphosphatase II: glpX (MmiHf6_10750).
  alpha-D-Glucose 6-phosphate <=> beta-D-Fructose 6-phosphate (R02740, EC 5.3.1.9). Catalysed by glucose-6-phosphate isomerase, archaeal: pgiA.
  alpha-D-Ribose 1-phosphate <=> D-Ribose 5-phosphate (R01057, EC 5.4.2.2). Catalysed by phosphomannomutase / phosphoglucomutase: glmM (MmiHf6_07990).

[Compounds on the reference map, across all species]
Pyruvate; D-Glucose; D-Fructose 6-phosphate; D-Ribose 5-phosphate; D-Glyceraldehyde 3-phosphate; 5-Phospho-alpha-D-ribose 1-diphosphate; D-Ribose; 3-Phospho-D-glycerate; D-Glucono-1,5-lactone; D-Ribulose 5-phosphate; 2-Dehydro-3-deoxy-D-gluconate; beta-D-Glucose; D-Xylulose 5-phosphate; D-Gluconic acid; D-Glycerate; D-Erythrose 4-phosphate; 6-Phospho-D-gluconate; D-Fructose 1,6-bisphosphate; D-Glyceraldehyde; alpha-D-Ribose 1-phosphate; 2-Phospho-D-glycerate; alpha-D-Glucose 6-phosphate; 2-Deoxy-D-ribose 1-phosphate; 2-Deoxy-D-ribose 5-phosphate; D-Ribose 1,5-bisphosphate; beta-D-Glucose 6-phosphate; D-Ribulose 1,5-bisphosphate; 6-Phospho-2-dehydro-D-gluconate; D-Glucono-1,5-lactone 6-phosphate; Deoxyribose; Sedoheptulose; 2-Amino-2-deoxy-D-gluconate; 2-Dehydro-3-deoxy-6-phospho-D-gluconate; Sedoheptulose 7-phosphate; D-arabino-Hex-3-ulose 6-phosphate; 2-Keto-D-gluconic acid; D-Glucosaminate-6-phosphate

[Modules complete in this genome]
  PRPP biosynthesis, ribose-5P => PRPP (M00005)
  Pentose phosphate pathway, archaea, fructose-6P => ribose-5P (M00580)

[Related pathways]
  Glycolysis / Gluconeogenesis; Purine metabolism; Pyrimidine metabolism; Histidine metabolism; Glyoxylate and dicarboxylate metabolism
